Organism: Zostera marina
Source: MapMan bin assignment (PLAZA 5.0)

Component PnsL3/PQL2 (1):
Zosma03g24780

Component PnsL4 (1):
Zosma02g19420

Component PnsL5 (1):
Zosma02g03800

MapMan bin: Photosynthesis > photophosphorylation > chlororespiration > NADH dehydrogenase-like (NDH) complex > lumen subcomplex L
Identifier: 1.1.8.1.4
Parent bin: Photosynthesis > photophosphorylation > chlororespiration > NADH dehydrogenase-like (NDH) complex
Child terms with annotated genes: Photosynthesis > photophosphorylation > chlororespiration > NADH dehydrogenase-like (NDH) complex > lumen subcomplex L > component PnsL3/PQL2 (1); Photosynthesis > photophosphorylation > chlororespiration > NADH dehydrogenase-like (NDH) complex > lumen subcomplex L > component PnsL4 (1); Photosynthesis > photophosphorylation > chlororespiration > NADH dehydrogenase-like (NDH) complex > lumen subcomplex L > component PnsL5 (1)
